Pathway: Tryptophan metabolism - Streptococcus ferus
KEGG pathway sfer00380
Organism: Streptococcus ferus (Prokaryotes > Bacteria > Bacilli > Streptococcus)
The steps and any description are KEGG's general ones. This genome's genes are matched to them by orthology.
Class: Metabolism > Amino acid metabolism

## Reactions
- (Indol-3-yl)acetamide => Indole-3-acetate. (Indol-3-yl)acetamide + H2O <=> Indole-3-acetate + Ammonia (R03096, EC 3.5.1.4). Catalysed by amidase: nylA (NCTC12278_00818).
- 2-Oxoadipate => Glutaryl-CoA. 2-Oxoadipate + CoA + NAD+ <=> Glutaryl-CoA + CO2 + NADH + H+ (R01933, EC 1.2.1.-). Catalysed by dihydrolipoyl dehydrogenase: NCTC12278_00182.
